Pathway: Butanoate metabolism - Pandoraea pnomenusa RB38
KEGG pathway ppno00650
Organism: Pandoraea pnomenusa RB38 (Prokaryotes > Bacteria > Betaproteobacteria > Pandoraea)
The steps and any description are KEGG's general ones. This genome's genes are matched to them by orthology.
Class: Metabolism > Carbohydrate metabolism

## GABA (gamma-Aminobutyrate) shunt (module M00027, partly present)
1. L-Glutamate => 4-Aminobutanoate. Reaction R00261. No gene is listed for this step.
2. 4-Aminobutanoate <=> Succinate semialdehyde. 4-Aminobutanoate + 2-Oxoglutarate <=> Succinate semialdehyde + L-Glutamate (R01648, EC 2.6.1.19). Catalysed by 4-aminobutyrate aminotransferase: DA70_09125.
3. Succinate semialdehyde => Succinate. Succinate semialdehyde + NAD+ + H2O <=> Succinate + NADH + H+ (R00713, EC 1.2.1.16). Catalysed by succinate-semialdehyde dehydrogenase / glutarate-semialdehyde dehydrogenase: gabD (DA70_00860), gabD (DA70_10810), DA70_12610, gabD (DA70_23530). Alternatively: Succinate semialdehyde + NADP+ + H2O <=> Succinate + NADPH + H+ (R00714, EC 1.2.1.16, 1.2.1.79). Catalysed by succinate-semialdehyde dehydrogenase / glutarate-semialdehyde dehydrogenase: gabD, DA70_12610.

## Ketone body biosynthesis, acetyl-CoA => acetoacetate/3-hydroxybutyrate/acetone (module M00088, partly present)
1. Acetyl-CoA <=> Acetoacetyl-CoA. 2 Acetyl-CoA <=> CoA + Acetoacetyl-CoA (R00238, EC 2.3.1.9). Catalysed by acetyl-CoA C-acetyltransferase: DA70_02455, DA70_02480, DA70_02800, DA70_13310, DA70_14300, DA70_15775, DA70_21980, DA70_22135.
2. Acetoacetyl-CoA + Acetyl-CoA => (S)-3-Hydroxy-3-methylglutaryl-CoA. Reaction R01978. No gene is listed for this step.
3. (S)-3-Hydroxy-3-methylglutaryl-CoA => Acetoacetate + Acetyl-CoA. (S)-3-Hydroxy-3-methylglutaryl-CoA <=> Acetyl-CoA + Acetoacetate (R01360, EC 4.1.3.4). Catalysed by hydroxymethylglutaryl-CoA lyase: DA70_14405.
4. Acetoacetate <=> (R)-3-Hydroxybutanoate. (R)-3-Hydroxybutanoate + NAD+ <=> Acetoacetate + NADH + H+ (R01361, EC 1.1.1.30). Catalysed by 3-hydroxybutyrate dehydrogenase: DA70_01915, DA70_09320, DA70_18595.
5. From the product of step 3: Acetoacetate => Acetone. Reaction R01366. No gene is listed for this step.

## Further reactions
* Acetoacetate <=> Acetoacetyl-CoA. Succinyl-CoA + Acetoacetate <=> Succinate + Acetoacetyl-CoA (R00410, EC 2.8.3.5). Catalysed by 3-oxoacid CoA-transferase subunit A: DA70_01905; 3-oxoacid CoA-transferase subunit B: DA70_01910.
* Propan-2-ol <=> Acetone. Propan-2-ol + NAD+ <=> Acetone + NADH + H+ (R10703, EC 1.1.1.-). Catalysed by alcohol dehydrogenase: DA70_04105.
* Succinate <=> Fumarate. Quinone + Succinate <=> Hydroquinone + Fumarate (R02164, EC 1.3.5.1). Catalysed by succinate dehydrogenase flavoprotein subunit: DA70_06790; succinate dehydrogenase iron-sulfur subunit: sdhB (DA70_06785); succinate dehydrogenase cytochrome b subunit: DA70_06800; succinate dehydrogenase membrane anchor subunit: DA70_06795.
* (R)-Malate <=> Pyruvate. (R)-Malate + NAD+ <=> Pyruvate + CO2 + NADH + H+ (R00215, EC 1.1.1.83). Catalysed by tartrate dehydrogenase/decarboxylase / D-malate dehydrogenase: DA70_12830.
* Pyruvate => (S)-2-Acetolactate. (S)-2-Acetolactate + CO2 <=> 2 Pyruvate (R00226, EC 2.2.1.6). Catalysed by acetolactate synthase I/II/III large subunit: DA70_01720, DA70_03060, DA70_09150, DA70_10550; acetolactate synthase I/III small subunit: DA70_01725.
* Butanal => Butanoyl-CoA. Butanal + CoA + NAD+ <=> Butanoyl-CoA + NADH + H+ (R01172, EC 1.2.1.10). Catalysed by acetaldehyde dehydrogenase: DA70_08965, DA70_24485.
* Crotonoyl-CoA => Butanoyl-CoA. Butanoyl-CoA + NAD+ <=> Crotonoyl-CoA + NADH + H+ (R01171, EC 1.3.1.44). Catalysed by enoyl-[acyl-carrier protein] reductase / trans-2-enoyl-CoA reductase (NAD+): DA70_23345.
* Crotonoyl-CoA <=> (S)-3-Hydroxybutanoyl-CoA. (S)-3-Hydroxybutanoyl-CoA <=> Crotonoyl-CoA + H2O (R03026, EC 4.2.1.150, 4.2.1.17). Catalysed by enoyl-CoA hydratase: DA70_18870; short-chain-enoyl-CoA hydratase: DA70_08370.
* (S)-3-Hydroxybutanoyl-CoA <=> Acetoacetyl-CoA. (S)-3-Hydroxybutanoyl-CoA + NAD+ <=> Acetoacetyl-CoA + NADH + H+ (R01975, EC 1.1.1.35). Catalysed by 3-hydroxyacyl-CoA dehydrogenase: DA70_02950, DA70_12350.
* (S)-3-Hydroxybutanoyl-CoA <=> Acetoacetyl-CoA. (S)-3-Hydroxybutanoyl-CoA + NADP+ <=> Acetoacetyl-CoA + NADPH + H+ (R01976, EC 1.1.1.157). Catalysed by 3-hydroxybutyryl-CoA dehydrogenase: DA70_06900, DA70_14455.
* (R)-3-Hydroxybutanoyl-CoA <=> Acetoacetyl-CoA. (R)-3-Hydroxybutanoyl-CoA + NADP+ <=> Acetoacetyl-CoA + NADPH + H+ (R01977, EC 1.1.1.36). Catalysed by acetoacetyl-CoA reductase: DA70_02460, DA70_03330.
* (R)-3-Hydroxybutanoyl-CoA <=> Poly-beta-hydroxybutyrate. n (R)-3-Hydroxybutanoyl-CoA <=> Poly-beta-hydroxybutyrate + n CoA (R04254, EC 2.3.1.304). Catalysed by poly[(R)-3-hydroxyalkanoate] polymerase subunit PhaC: DA70_02450, DA70_03340.
* Poly-beta-hydroxybutyrate <=> (R)-3-((R)-3-Hydroxybutanoyloxy)butanoate. Poly-beta-hydroxybutyrate + H2O <=> Poly[(R)-3-hydroxybutanoate]x + (R)-3-((R)-3-Hydroxybutanoyloxy)butanoate (R05118, EC 3.1.1.75). Catalysed by poly(3-hydroxybutyrate) depolymerase: DA70_07355.
* 4-Hydroxybutanoic acid <=> Succinate semialdehyde. 4-Hydroxybutanoic acid + NAD+ <=> Succinate semialdehyde + NADH + H+ (R01644, EC 1.1.1.61). Catalysed by 4-hydroxybutyrate dehydrogenase: DA70_12605.
* Maleic acid <=> Fumarate (R01087, EC 5.2.1.1). Catalysed by maleate isomerase: DA70_00460, DA70_08940, DA70_22310.
* Succinyl-CoA <=> Succinate. Succinyl-CoA + Acetate <=> Acetyl-CoA + Succinate (R10343, EC 2.8.3.18). Catalysed by succinyl-CoA:acetate CoA-transferase: DA70_00945.
